# Folate biosynthesis - Pseudomonas cavernae
KEGG pathway pcav00790
Organism: Pseudomonas cavernae (Prokaryotes > Bacteria > other Gammaproteobacteria > Pseudomonas)
Derived from the reference map by orthology, which does not show that the pathway is active here.
Class: Metabolism > Metabolism of cofactors and vitamins

## PreQ1 biosynthesis, GTP => 7-Aminomethyl-7-deazaguanine (module M00988, complete in this genome)
Step 1: GTP => Formamidopyrimidine nucleoside triphosphate. GTP + H2O <=> Formamidopyrimidine nucleoside triphosphate (R00428, EC 3.5.4.16). Catalysed by GTP cyclohydrolase IA: folE (D3880_05220), folE (D3880_13350).
Step 2: Formamidopyrimidine nucleoside triphosphate => 2,5-Diaminopyrimidine nucleoside triphosphate. Formamidopyrimidine nucleoside triphosphate + H2O <=> 2,5-Diaminopyrimidine nucleoside triphosphate + Formate (R05046, EC 3.5.4.16). Catalysed by GTP cyclohydrolase IA: folE.
Step 3: 2,5-Diaminopyrimidine nucleoside triphosphate <=> 2,5-Diamino-6-(5'-triphosphoryl-3',4'-trihydroxy-2'-oxopentyl)-amino-4-oxopyrimidine (R05048, EC 3.5.4.16). Catalysed by GTP cyclohydrolase IA: folE.
Step 4: 2,5-Diamino-6-(5'-triphosphoryl-3',4'-trihydroxy-2'-oxopentyl)-amino-4-oxopyrimidine => 7,8-Dihydroneopterin 3'-triphosphate. 7,8-Dihydroneopterin 3'-triphosphate + H2O <=> 2,5-Diamino-6-(5'-triphosphoryl-3',4'-trihydroxy-2'-oxopentyl)-amino-4-oxopyrimidine (R04639, EC 3.5.4.16). Catalysed by GTP cyclohydrolase IA: folE.
Step 5: 7,8-Dihydroneopterin 3'-triphosphate => 6-Carboxy-5,6,7,8-tetrahydropterin. 7,8-Dihydroneopterin 3'-triphosphate + H2O <=> 6-Carboxy-5,6,7,8-tetrahydropterin + Acetaldehyde + Triphosphate (R09959, EC 4.1.2.50). Catalysed by 6-pyruvoyltetrahydropterin/6-carboxytetrahydropterin synthase: queD (D3880_12535).
Step 6: 6-Carboxy-5,6,7,8-tetrahydropterin => 7-Carboxy-7-carbaguanine. 6-Carboxy-5,6,7,8-tetrahydropterin <=> 7-Carboxy-7-carbaguanine + Ammonia (R10002, EC 4.3.99.3). Catalysed by 7-carboxy-7-deazaguanine synthase: queE (D3880_07255).
Step 7: 7-Carboxy-7-carbaguanine => 7-Cyano-7-carbaguanine. 2 ATP + Ammonia + 7-Carboxy-7-carbaguanine <=> 2 AMP + 2 Diphosphate + 7-Cyano-7-carbaguanine (R09978, EC 6.3.4.20). Catalysed by 7-cyano-7-deazaguanine synthase: queC (D3880_07260).
Step 8: 7-Cyano-7-carbaguanine => 7-Aminomethyl-7-carbaguanine. 7-Aminomethyl-7-carbaguanine + 2 NADP+ <=> 7-Cyano-7-carbaguanine + 2 NADPH + 2 H+ (R07605, EC 1.7.1.13). Catalysed by 7-cyano-7-deazaguanine reductase: queF (D3880_12730).

## Molybdenum cofactor biosynthesis, GTP => molybdenum cofactor (module M00880, complete in this genome)
Step 1: GTP => (8S)-3',8-Cyclo-7,8-dihydroguanosine 5'-triphosphate. GTP + S-Adenosyl-L-methionine + Reduced acceptor <=> (8S)-3',8-Cyclo-7,8-dihydroguanosine 5'-triphosphate + 5'-Deoxyadenosine + L-Methionine + Acceptor (R09394, EC 4.1.99.22). Catalysed by GTP 3',8-cyclase: moaA (D3880_08140), moaA (D3880_09365), D3880_13980.
Step 2: (8S)-3',8-Cyclo-7,8-dihydroguanosine 5'-triphosphate => Precursor Z. (8S)-3',8-Cyclo-7,8-dihydroguanosine 5'-triphosphate + H2O <=> Precursor Z + Diphosphate (R11372, EC 4.6.1.17). Catalysed by cyclic pyranopterin monophosphate synthase: moaC (D3880_05640).
Step 3: Precursor Z => Molybdopterin. Precursor Z + 2 Thiocarboxy-[sulfur-carrier protein] <=> Molybdopterin + 2 Sulfur-carrier protein (R09395, EC 2.8.1.12). Catalysed by molybdopterin synthase catalytic subunit: moaE (D3880_05650).
Step 4: Molybdopterin => Adenylated molybdopterin. ATP + Molybdopterin <=> Diphosphate + Adenylated molybdopterin (R09726, EC 2.7.7.75). Catalysed by molybdopterin adenylyltransferase: moaB (D3880_14320).
Step 5: Adenylated molybdopterin => Molybdoenzyme molybdenum cofactor. Adenylated molybdopterin + Molybdate <=> Molybdoenzyme molybdenum cofactor + AMP + H2O (R09735, EC 2.10.1.1). Catalysed by molybdopterin molybdotransferase: D3880_14315.

## Tetrahydrofolate biosynthesis, GTP => THF (module M00126, partly present)
Step 1: GTP => Formamidopyrimidine nucleoside triphosphate. Reaction R00428 (folE), as in step 1 of module M00988.
Step 2: Formamidopyrimidine nucleoside triphosphate => 2,5-Diaminopyrimidine nucleoside triphosphate. Reaction R05046 (folE), as in step 2 of module M00988.
Step 3: 2,5-Diaminopyrimidine nucleoside triphosphate => 2,5-Diamino-6-(5'-triphosphoryl-3',4'-trihydroxy-2'-oxopentyl)-amino-4-oxopyrimidine. Reaction R05048 (folE), as in step 3 of module M00988.
Step 4: 2,5-Diamino-6-(5'-triphosphoryl-3',4'-trihydroxy-2'-oxopentyl)-amino-4-oxopyrimidine => 7,8-Dihydroneopterin 3'-triphosphate. Reaction R04639 (folE), as in step 4 of module M00988.
Step 5: 7,8-Dihydroneopterin 3'-triphosphate => Dihydroneopterin phosphate. Reaction R04638. No gene is listed for this step.
Step 6: Dihydroneopterin phosphate => 7,8-Dihydroneopterin. Reaction R04621. No gene is listed for this step.
Step 7: 7,8-Dihydroneopterin => 6-(Hydroxymethyl)-7,8-dihydropterin. 7,8-Dihydroneopterin <=> Glycolaldehyde + 6-(Hydroxymethyl)-7,8-dihydropterin (R03504, EC 4.1.2.25). Catalysed by 7,8-dihydroneopterin aldolase/epimerase/oxygenase: folB (D3880_02445).
Step 8: 6-(Hydroxymethyl)-7,8-dihydropterin => 6-Hydroxymethyl-7,8-dihydropterin diphosphate. ATP + 6-(Hydroxymethyl)-7,8-dihydropterin <=> AMP + 6-Hydroxymethyl-7,8-dihydropterin diphosphate (R03503, EC 2.7.6.3). Catalysed by 2-amino-4-hydroxy-6-hydroxymethyldihydropteridine diphosphokinase: folK (D3880_02450), folK (D3880_04370).
Step 9: From the product of step 7: 6-(Hydroxymethyl)-7,8-dihydropterin => Dihydropteroate. 6-(Hydroxymethyl)-7,8-dihydropterin + 4-Aminobenzoate <=> Dihydropteroate + H2O (R03066, EC 2.5.1.15). Catalysed by dihydropteroate synthase: folP (D3880_04235).
Step 10: From the product of step 8: 6-Hydroxymethyl-7,8-dihydropterin diphosphate => Dihydropteroate. 6-Hydroxymethyl-7,8-dihydropterin diphosphate + 4-Aminobenzoate <=> Diphosphate + Dihydropteroate (R03067, EC 2.5.1.15). Catalysed by dihydropteroate synthase: folP.
Step 11: Dihydropteroate => Dihydrofolate. ATP + Dihydropteroate + L-Glutamate <=> ADP + Orthophosphate + Dihydrofolate (R02237, EC 6.3.2.12, 6.3.2.17). Catalysed by dihydrofolate synthase / folylpolyglutamate synthase: D3880_14680.
Step 12: Dihydrofolate <=> Tetrahydrofolate. Tetrahydrofolate + NAD+ <=> Dihydrofolate + NADH + H+ (R00936, EC 1.5.1.3). Catalysed by dihydrofolate reductase: D3880_01225; dihydromonapterin reductase / dihydrofolate reductase: D3880_05225. Alternatively: Tetrahydrofolate + NADP+ <=> Dihydrofolate + NADPH + H+ (R00939, EC 1.5.1.3). Catalysed by dihydrofolate reductase: D3880_01225; dihydromonapterin reductase / dihydrofolate reductase: D3880_05225.

## Further reactions
- GTP => 2,5-Diamino-6-(5-phospho-D-ribosylamino)pyrimidin-4(3H)-one. GTP + 4 H2O <=> Formate + 2,5-Diamino-6-(5-phospho-D-ribosylamino)pyrimidin-4(3H)-one + 2 Orthophosphate (R00425, EC 3.5.4.25). Catalysed by GTP cyclohydrolase II: ribA (D3880_03095); 3,4-dihydroxy 2-butanone 4-phosphate synthase / GTP cyclohydrolase II: ribB (D3880_03035).
- 7,8-Dihydroneopterin 3'-triphosphate => 6-Pyruvoyltetrahydropterin. 7,8-Dihydroneopterin 3'-triphosphate <=> 6-Pyruvoyltetrahydropterin + Triphosphate (R04286, EC 4.2.3.12). Catalysed by 6-pyruvoyltetrahydropterin/6-carboxytetrahydropterin synthase: queD.
- 7,8-Dihydroneopterin 3'-triphosphate <=> 7,8-Dihydromonapterin 3'-triphosphate (R11082, EC 5.1.99.7). Catalysed by D-erythro-7,8-dihydroneopterin triphosphate epimerase: D3880_05215.
- 7,8-Dihydroneopterin => 7,8-Dihydroxanthopterin. 7,8-Dihydroneopterin + Oxygen <=> 7,8-Dihydroxanthopterin + Formate + Glycolaldehyde (R11037, EC 1.13.11.81). Catalysed by 7,8-dihydroneopterin aldolase/epimerase/oxygenase: folB.
- 7,8-Dihydroneopterin <=> 7,8-Dihydromonapterin (R11073, EC 5.1.99.8). Catalysed by 7,8-dihydroneopterin aldolase/epimerase/oxygenase: folB.
- 7,8-Dihydromonapterin => 5,6,7,8-Tetrahydromonapterin. 5,6,7,8-Tetrahydromonapterin + NADP+ <=> 7,8-Dihydromonapterin + NADPH + H+ (R11019, EC 1.5.1.50). Catalysed by dihydromonapterin reductase / dihydrofolate reductase: D3880_05225.
- Dihydrofolate <=> Folate. Dihydrofolate + NAD+ <=> Folate + NADH + H+ (R02235, EC 1.5.1.3). Catalysed by dihydrofolate reductase: D3880_01225.
- Folate => Tetrahydrofolate. Tetrahydrofolate + 2 NAD+ <=> Folate + 2 NADH + 2 H+ (R00937, EC 1.5.1.3). Catalysed by dihydrofolate reductase: D3880_01225.
- Tetrahydrofolate <=> THF-L-glutamate. ATP + Tetrahydrofolate + L-Glutamate <=> ADP + Orthophosphate + THF-L-glutamate (R00942, EC 6.3.2.17). Catalysed by dihydrofolate synthase / folylpolyglutamate synthase: D3880_14680.
- Folate => Tetrahydrofolate. Tetrahydrofolate + 2 NADP+ <=> Folate + 2 NADPH + 2 H+ (R00940, EC 1.5.1.3). Catalysed by dihydrofolate reductase: D3880_01225.
- Dihydrofolate <=> Folate. Dihydrofolate + NADP+ <=> Folate + NADPH + H+ (R02236, EC 1.5.1.3). Catalysed by dihydrofolate reductase: D3880_01225.
- Tetrahydrobiopterin => 4a-Hydroxytetrahydrobiopterin. L-Phenylalanine + Tetrahydrobiopterin + Oxygen <=> L-Tyrosine + 4a-Hydroxytetrahydrobiopterin (R07211, EC 1.14.16.1). Catalysed by phenylalanine-4-hydroxylase: D3880_07720.
- 4a-Hydroxytetrahydrobiopterin => Dihydrobiopterin. 4a-Hydroxytetrahydrobiopterin <=> Dihydrobiopterin + H2O (R04734, EC 4.2.1.96). Catalysed by 4a-hydroxytetrahydrobiopterin dehydratase: D3880_07715.
- 7,8-Dihydrobiopterin => Tetrahydrobiopterin. Tetrahydrobiopterin + NADP+ <=> 7,8-Dihydrobiopterin + NADPH + H+ (R11765, EC 1.5.1.3). Catalysed by dihydrofolate reductase: D3880_01225.
- Molybdoenzyme molybdenum cofactor => Guanylyl molybdenum cofactor. Molybdoenzyme molybdenum cofactor + GTP <=> Guanylyl molybdenum cofactor + Diphosphate (R11581, EC 2.7.7.77). Catalysed by molybdenum cofactor guanylyltransferase: mobA (D3880_14325).
- Molybdoenzyme molybdenum cofactor => Cytidylyl molybdenum cofactor. Molybdoenzyme molybdenum cofactor + CTP <=> Cytidylyl molybdenum cofactor + Diphosphate (R11582, EC 2.7.7.76). Catalysed by molybdenum cofactor cytidylyltransferase: D3880_08245, D3880_19255.
- Chorismate => 4-Amino-4-deoxychorismate. Chorismate + L-Glutamine <=> 4-Amino-4-deoxychorismate + L-Glutamate (R01716, EC 2.6.1.85). Catalysed by para-aminobenzoate synthetase component I: pabB (D3880_09950).
- 4-Amino-4-deoxychorismate => 4-Aminobenzoate. 4-Amino-4-deoxychorismate <=> 4-Aminobenzoate + Pyruvate (R05553, EC 4.1.3.38). Catalysed by 4-amino-4-deoxychorismate lyase: D3880_14020.
- THF-polyglutamate <=> THF-polyglutamate. ATP + THF-polyglutamate(n) + L-Glutamate <=> ADP + Orthophosphate + THF-polyglutamate(n+1) (R04241, EC 6.3.2.17). Catalysed by dihydrofolate synthase / folylpolyglutamate synthase: D3880_14680.

## Compounds on the reference map, across all species
GTP; Tetrahydrofolate; 5-Phospho-alpha-D-ribose 1-diphosphate; 4-Hydroxybenzoate; Chorismate; Glycolaldehyde; Dihydrobiopterin; Tetrahydrobiopterin; Dihydrofolate; Folate; 4-Aminobenzoate; Sepiapterin; Dihydropteroate; 5,6,7,8-Tetrahydromethanopterin; 6-(Hydroxymethyl)-7,8-dihydropterin; 2,5-Diamino-6-(5-phospho-D-ribosylamino)pyrimidin-4(3H)-one; Pyrimidodiazepine; 7,8-Dihydrobiopterin; THF-polyglutamate; 6-Pyruvoyltetrahydropterin; 6-Lactoyl-5,6,7,8-tetrahydropterin; 6-Hydroxymethyl-7,8-dihydropterin diphosphate; 7,8-Dihydroneopterin; 7,8-Dihydroneopterin 3'-triphosphate; Formamidopyrimidine nucleoside triphosphate; 2,5-Diaminopyrimidine nucleoside triphosphate; Molybdopterin; Dihydroneopterin phosphate; Neopterin; 7,8-Dihydromethanopterin; 2,5-Diamino-6-(5'-triphosphoryl-3',4'-trihydroxy-2'-oxopentyl)-amino-4-oxopyrimidine; Biopterin; THF-L-glutamate; 4-Amino-4-deoxychorismate; 4a-Hydroxytetrahydrobiopterin; 7-Cyano-7-carbaguanine; 7-Aminomethyl-7-carbaguanine; Molybdoenzyme molybdenum cofactor; Precursor Z; Tetrahydrosarcinapterin; Adenylated molybdopterin; Guanylyl molybdenum cofactor; 6-Carboxy-5,6,7,8-tetrahydropterin; 7-Carboxy-7-carbaguanine; L-threo-Tetrahydrobiopterin; 4-(beta-D-Ribofuranosyl)aniline 5'-phosphate; N-[(7,8-Dihydropterin-6-yl)methyl]-4-(beta-D-ribofuranosyl)aniline 5'-phosphate; 7,8-Dihydroneopterin 2'-phosphate; 7,8-Dihydroneopterin 2',3'-cyclic phosphate; 5,6,7,8-Tetrahydromonapterin; 7,8-Dihydromonapterin; 7,8-Dihydroxanthopterin; 7,8-Dihydromonapterin 3'-triphosphate; 4-(beta-D-Ribofuranosyl)phenol 5'-phosphate; (8S)-3',8-Cyclo-7,8-dihydroguanosine 5'-triphosphate; Cytidylyl molybdenum cofactor; Thio-molybdenum cofactor; 6-(1'-Hydroxy-2'-oxopropyl)-tetrahydropterin

## Modules complete in this genome
- Molybdenum cofactor biosynthesis, GTP => molybdenum cofactor (M00880)
- PreQ1 biosynthesis, GTP => 7-Aminomethyl-7-deazaguanine (M00988)

## Related pathways
- Purine metabolism; Benzoate degradation; Phenylalanine, tyrosine and tryptophan biosynthesis; One carbon pool by folate; Methane metabolism
